Glutamine biosynthesis in Capillimicrobium parvum 0166 1

Genome GCF_021172045.1 (Actinomycetota); 6 of 6 orthologous groups present.

- GdhA, Glutamate dehydrogenase (COG0334; EC 1.4.1.2;EC 1.4.1.4): DSM104329_RS01340 (WP_259313593.1, 427 aa), DSM104329_RS23075 (WP_259312208.1, 351 aa)
- GlnA, Glutamine synthetase (COG0174; EC 6.3.1.2): DSM104329_RS01070 (WP_259313542.1, 511 aa), DSM104329_RS02445 (WP_259313807.1, 444 aa), DSM104329_RS02945 (WP_259313905.1, 490 aa), DSM104329_RS08800 (WP_259315058.1, 445 aa), DSM104329_RS08850 (WP_259315068.1, 80 aa), DSM104329_RS12000 (WP_259315680.1, 436 aa), DSM104329_RS24730 (WP_259312526.1, 451 aa), DSM104329_RS27570 (WP_259313081.1, 455 aa), DSM104329_RS27615 (WP_259313090.1, 441 aa)
- GltB1, Glutamate synthase domain 1 (COG0067; EC 1.4.1.13): DSM104329_RS02430 (WP_259313804.1, 320 aa), DSM104329_RS02940 (WP_259313904.1, 312 aa), DSM104329_RS21315 (WP_259311868.1, 1513 aa)
- GltB2, Glutamate synthase domain 2 (COG0069; EC 1.4.1.13): DSM104329_RS02440 (WP_259313806.1, 441 aa), DSM104329_RS02930 (WP_259313902.1, 478 aa), DSM104329_RS21315 (WP_259311868.1, 1513 aa)
- GltB3, Glutamate synthase domain 3 (COG0070; EC 1.4.1.13): DSM104329_RS02435 (WP_259313805.1, 229 aa), DSM104329_RS02935 (WP_259313903.1, 260 aa), DSM104329_RS21315 (WP_259311868.1, 1513 aa)
- GltD, NADPH-dependent glutamate synthase small chain (COG0493; EC 1.4.1.13): DSM104329_RS00905 (WP_259313509.1, 670 aa), DSM104329_RS09980 (WP_259315286.1, 453 aa), DSM104329_RS18790 (WP_259311383.1, 706 aa), DSM104329_RS21310 (WP_259311867.1, 528 aa)
